SELL
Organism: Canis lupus familiaris

Ligands in cell-cell communication lists:
1. CD34 (Hematopoietic progenitor cell antigen CD34): listed by ConnectomeDB2025; inferred from the human pair; PMID 7692600, 8977216
2. CFH: listed by ConnectomeDB2025; inferred from the human pair; PMID 10377245
3. MUC7: listed by ConnectomeDB2025; inferred from the human pair; PMID 9538010
4. PODXL (Podocalyxin): listed by ConnectomeDB2025; inferred from the human pair; PMID 22814396, 9625756
5. PODXL2: listed by ConnectomeDB2025; inferred from the human pair; PMID 12889478
6. SELPLG: listed by ConnectomeDB2025; inferred from the human pair; PMID 10725346